Cysteine Metabolism in Nocardia acidivorans NBRC 108247
Subsystem of EMBL GEMs Nocardia acidivorans NBRC 108247, a genome-scale metabolic model of Nocardia acidivorans NBRC 108247. It holds 11 reactions and 16 genes.
The model file names no subsystems; reactions are grouped by the subsystem or pathway that their identifiers have in BiGG, VMH, KEGG or MetaCyc, so a group may be only a fragment of its pathway.

- Cys-Gly + H2O => L-Cysteine + Glycine in the cytosol. Alanyl aminopeptidase (cys-gly) (EC 3.4.13.18), encoded by WP_067565710.1 or WP_067574926.1.
- O-Acetyl-L-serine + Reduced thioredoxin + Thiosulfate <=> Acetate + L-Cysteine + H+ + Sulfite + Oxidized thioredoxin in the cytosol. Cysteine synthase  Thiosulfate (EC 2.5.1.47, 2.5.1.49, 4.2.99.8), encoded by WP_067562573.1.
- L-Cysteine + H2O => Hydrogen sulfide + Ammonium + Pyruvate in the cytosol. Cysteine Desulfhydrase (EC 4.4.1.8), encoded by WP_067570328.1.
- O-Acetyl-L-serine + Hydrogen sulfide => Acetate + L-Cysteine + H+ in the cytosol. Cysteine synthase (EC 2.5.1.65), encoded by WP_067562573.1 or WP_067563847.1 or WP_067567056.1 or WP_067574179.1 or WP_084514363.1.
- O-Acetyl-L-serine + Hydrogen sulfide => Acetate + L-Cysteine in the cytosol. Cysteine synthase (EC 2.5.1.47, 2.5.1.65), encoded by WP_067562573.1.
- ATP + GTP + H2O + Sulfate => Adenosine 5'-phosphosulfate + GDP + Phosphate + Diphosphate in the cytosol. Sulfate adenyltransferase (EC 2.7.7.4), encoded by WP_067566908.1 or (WP_067565161.1 and WP_067565442.1).
- Adenosine 5'-phosphosulfate + ATP => ADP + H+ + 3'-Phosphoadenylyl sulfate in the cytosol. Adenylyl-sulfate kinase (EC 2.7.1.25), encoded by WP_067565161.1 and WP_067565442.1.
- 3'-Phosphoadenylyl sulfate + Reduced thioredoxin => 2 H+ + Adenosine 3',5'-bisphosphate + Sulfite + Oxidized thioredoxin in the cytosol. Phosphoadenylyl-sulfate reductase (thioredoxin) (EC 1.8.4.8), encoded by WP_067565875.1 or WP_067569787.1 or WP_067570569.1 or WP_067574281.1.
- H2O + Adenosine 3',5'-bisphosphate => AMP + Phosphate in the cytosol. 3',5'-bisphosphate nucleotidase (EC 3.1.3.7), no gene assigned.
- 2 Reduced glutathione + S-Sulfo-L-cysteine => L-Cysteine + Oxidized glutathione + H+ + Sulfite in the cytosol. S-sulfo-L-cysteine sulfite lyase, no gene assigned.
- Acetyl-CoA + L-Serine <=> O-Acetyl-L-serine + Coenzyme A in the cytosol. Serine O-acetyltransferase (EC 2.3.1.30), encoded by WP_067570853.1.

Genes: WP_067565161.1, WP_067565442.1, WP_067562573.1, WP_067565710.1, WP_067574926.1, WP_067570328.1, WP_067563847.1, WP_067567056.1, WP_067574179.1, WP_084514363.1, WP_067565875.1, WP_067569787.1, WP_067570569.1, WP_067574281.1, WP_067566908.1, WP_067570853.1